Organism: Novosphingobium resinovorum. Proteins placed by automatic annotation (unreviewed entries).

Other members. Genes: efp (BES08_05440, A0A031K200)

Pathway: polypeptide chain elongation (protein biosynthesis) in Novosphingobium resinovorum.
